CMP-3-deoxy-D-manno-octulosonate biosynthesis in Simiduia aestuariiviva

Class: Nucleotide-sugar biosynthesis. Proteins placed by automatic annotation (unreviewed entries).

Sub-pathway: CMP-3-deoxy-D-manno-octulosonate from 3-deoxy-D-manno-octulosonate and CTP
Step 1 of 1: 3-deoxy-manno-octulosonate cytidylyltransferase (EC 2.7.7.38). Genes: kdsB (FHS30_001648, A0A839UK27)
  3-deoxy-alpha-D-manno-oct-2-ulosonate + CTP = CMP-3-deoxy-beta-D-manno-octulosonate + diphosphate [RHEA:23448]
